Peptidyl-diphthamide biosynthesis in Rousettus aegyptiacus

Class: Protein modification. Proteins placed by automatic annotation (unreviewed entries).

Member: diphthine--ammonia ligase (EC 6.3.1.14). Genes: HJG63_004088 (A0A7J8IHQ3)
  diphthine-[translation elongation factor 2] + NH4(+) + ATP = diphthamide-[translation elongation factor 2] + AMP + diphosphate + H(+) [RHEA:19753]
Member: diphthine methyl ester synthase (EC 2.1.1.314). Genes: HJG63_004087 (A0A7J8BD03)
  2-[(3S)-amino-3-carboxypropyl]-L-histidyl-[translation elongation factor 2] + 4 S-adenosyl-L-methionine = diphthine methyl ester-[translation elongation factor 2] + 4 S-adenosyl-L-homocysteine + 3 H(+) [RHEA:42652]
Other members. Genes: HJG63_004085 (A0A7J8K799)
